UMP biosynthesis via salvage pathway in Trichococcus shcherbakoviae subsp. psychrophilus

Class: Pyrimidine metabolism. Proteins placed by automatic annotation (unreviewed entries).

Sub-pathway: UMP from uracil
Step 1 of 1: uracil phosphoribosyltransferase (EC 2.4.2.9). Genes: upp (FHK04_00720, A0A5C5EC65)
  UMP + diphosphate = 5-phospho-alpha-D-ribose 1-diphosphate + uracil [RHEA:13017]

Sub-pathway: UMP from uridine
Step 1 of 1: uridine/cytidine kinase (EC 2.7.1.48). Genes: udk (FHK04_07410, A0A5C5E985)
  uridine + ATP = UMP + ADP + H(+) [RHEA:16825]
  cytidine + ATP = CMP + ADP + H(+) [RHEA:24674]
Step 1 of 1: uridine/cytidine kinase (EC 2.7.1.48). Genes: FHK04_05755 (A0A5C5E756)
  cytidine + ATP = CMP + ADP + H(+) [RHEA:24674]
  uridine + ATP = UMP + ADP + H(+) [RHEA:16825]
